Starch biosynthesis

Organism: Secale cereale
Source: Plant Reactome R-SCR-1119477; GO: starch biosynthetic process (GO:0019252)

Inferred computationally, by protein orthology, from the curated rice pathway; names of forms and residue numbers follow that pathway's proteins.

Part of: Carbohydrate metabolism; Root gravitropism; Regulatory network of nutrient accumulation

Steps, following the curated links (steps without a link are placed after those that make their inputs):

Step 1: Glucose-6-phosphate isomerase
Equation: Fru(6)P => G6P
Compartment: cytosol
Where:
  Fru(6)P = beta-D-fructofuranose 6-phosphate(2-)
  G6P = alpha-D-glucose 6-phosphate(2-)

Step 2: Glucose-6-phosphate/phosphate transport
Equation: G6P [cytosol] => G6P [amyloplast]
Catalyst: OsGPT [amyloplast], glucose-6-phosphate transmembrane transporter activity
Where:
  OsGPT = any of SECCE7Rv1G0487760, SECCE2Rv1G0089740

Step 3: Phosphoglucomutase
Equation: G6P => G1P
Compartment: cytosol
Catalyst: SECCE4Rv1G0219530, phosphoglucomutase activity (EC 5.4.2.2)
Where:
  G1P = alpha-D-glucose 1-phosphate(2-)
Follows, from another pathway: UTP--glucose-1-phosphate uridylyltransferase (in Galactose degradation II)
Next: step 4, step 6
Leads on, in another pathway, to: UTP--glucose-1-phosphate uridylyltransferase (in Galactose degradation II); alpha-D-glucose 6-phosphate <=> fructose-6-phosphate [cytosol] (in Cytosolic glycolysis); UTP--glucose-1-phosphate uridylyltransferase (in Sucrose biosynthesis)

Step 4: ADP-glucose pyrophosphorylase (AGPase)
Equation: G1P + H+ + ATP => ADP-D-glucose + PPi
Compartment: cytosol
Catalyst: AGPase-cytosolic, glucose-1-phosphate adenylyltransferase activity (EC 2.7.7.27)
Where:
  ADP-D-glucose = ADP alpha-D-glucoside
  AGPase-cytosolic = complex of 2 Ghost homologue of AGPL2, 2 SECCE7Rv1G0486360

Step 5: Transport of ADP-glucose
Equation: ADP-D-glucose [cytosol] => ADP-alpha-D-glucose [amyloplast]
Where:
  ADP-alpha-D-glucose = ADP alpha-D-glucoside

Step 6: Glucose-1-phosphate adenylyltransferase (amyloplast)
Equation: G1P + ATP + H+ => PPi + ADP-alpha-D-glucose
Compartment: amyloplast
Catalyst: AGPase-amyloplast-located, glucose-1-phosphate adenylyltransferase activity (EC 2.7.7.27)
Where:
  AGPase-amyloplast-located = complex of 2 SECCE5Rv1G0323170, 2 AGPL
  AGPL = any of SECCE5Rv1G0364080, SECCE1Rv1G0060570

Step 7: Starch synthase (amyloplast)
Equation: ADP-alpha-D-glucose + (1,4-alpha-glycosyl)n => (1,4-alpha-glycosyl)n + ADP + H+
Compartment: amyloplast
Catalyst: soluble Starch Synthase (SSs), alpha-1,4-glucan glucosyltransferase (ADP-glucose donor) activity (EC 2.4.1.21)
Where:
  (1,4-alpha-glycosyl)n = (1->4)-alpha-D-glucan
  soluble Starch Synthase (SSs) = any of SECCE2Rv1G0120990, SECCE1Rv1G0021820, SECCE1Rv1G0050440, SECCE4Rv1G0261760, soluble Starch Synthase (SSIIIA/SSIII-2) (SECCE1Rv1G0014370), soluble Starch Synthase (SSII-3/SSIIa) (SECCE4Rv1G0251840), soluble Starch Synthase (SSII-2/SSIIb) (SECCE6Rv1G0409160)
Next: step 8

Step 8: Amylopectin formation is catalyzed by the starch branching enzyme (SBE), starch de-branching (DBE) enzymes/Isoamylase (ISA), and pullulanase.
Equation: (1,4-alpha-glycosyl)n => amylopectin
Compartment: amyloplast
Catalyst: SBE and DBE enzymes, 1,4-alpha-glucan branching enzyme activity (EC 2.4.1.18)
Where:
  SBE and DBE enzymes = any of SECCE2Rv1G0104270, SECCE7Rv1G0497540, SBE1 (SECCE6Rv1G0448430), ISA2 (SECCE1Rv1G0036090), SECCE4Rv1G0259680

Step 9: Amylose biosynthesis by Granule-Bound Starch Synthase (GBSS)
Equation: ADP-alpha-D-glucose + (1,4-alpha-glycosyl)n => amylose + ADP + H+
Compartment: amyloplast
Catalyst: granule-bound Starch Synthase (GBSS), alpha-1,4-glucan glucosyltransferase (ADP-glucose donor) activity (EC 2.4.1.21)
Where:
  granule-bound Starch Synthase (GBSS) = any of granule-bound starch synthase 1 (GBSSI, or Waxy) (SECCE4Rv1G0272640), SECCE2Rv1G0111970

Step 10: Phosphoglucomutase (plastid stroma)
Equation: G6P => G1P
Compartment: amyloplast
Catalyst: phosphoglucomutase, phosphoglucomutase activity (EC 5.4.2.2)
Where:
  phosphoglucomutase = any of SECCE7Rv1G0497610, SECCE5Rv1G0310950
Follows, from another pathway: UTP--glucose-1-phosphate uridylyltransferase (in Galactose degradation II)

Step 11: Transport of ADP from amyloplast to cytosol
Equation: ADP [amyloplast] => ADP [cytosol]
Catalyst: SECCE6Rv1G0390050 [amyloplast], purine nucleotide-sugar transmembrane transporter activity

Genes (24): SECCE1Rv1G0014370, SECCE1Rv1G0021820, SECCE1Rv1G0036090, SECCE1Rv1G0050440, SECCE1Rv1G0060570, SECCE2Rv1G0089740, SECCE2Rv1G0104270, SECCE2Rv1G0111970, SECCE2Rv1G0120990, SECCE4Rv1G0219530, SECCE4Rv1G0251840, SECCE4Rv1G0259680, SECCE4Rv1G0261760, SECCE4Rv1G0272640, SECCE5Rv1G0310950, SECCE5Rv1G0323170, SECCE5Rv1G0364080, SECCE6Rv1G0390050, SECCE6Rv1G0409160, SECCE6Rv1G0448430, SECCE7Rv1G0486360, SECCE7Rv1G0487760, SECCE7Rv1G0497540, SECCE7Rv1G0497610